L-valine biosynthesis in Methanobrevibacter thaueri

Class: Amino-acid biosynthesis. Proteins placed by automatic annotation (unreviewed entries).

Sub-pathway: L-valine from pyruvate
Step 1 of 4: acetolactate synthase (EC 2.2.1.6). Genes: ilvH (MBBTH_21400, A0A315XKS3), ilvB_3 (MBBTH_21410, A0A315XML8)
  2 pyruvate + H(+) = (2S)-2-acetolactate + CO2 [RHEA:25249]
Step 2 of 4: ketol-acid reductoisomerase (NADP(+)) (EC 1.1.1.86); ketol-acid reductoisomerase [NAD(P)(+)] (EC 1.1.1.383); ketol-acid reductoisomerase (NAD(+)) (EC 1.1.1.382). Genes: ilvC (MBBTH_21380, A0A315XJE3)
  (2R)-2,3-dihydroxy-3-methylbutanoate + NADP(+) = (2S)-2-acetolactate + NADPH + H(+) [RHEA:22068]
  (2R,3R)-2,3-dihydroxy-3-methylpentanoate + NADP(+) = (S)-2-ethyl-2-hydroxy-3-oxobutanoate + NADPH + H(+) [RHEA:13493]
  (2R)-2,3-dihydroxy-3-methylbutanoate + NAD(+) = (2S)-2-acetolactate + NADH + H(+) [RHEA:30627]
Step 3 of 4: dihydroxy-acid dehydratase (EC 4.2.1.9). Genes: ilvD (MBBTH_21590, A0A315XJE8)
  (2R,3R)-2,3-dihydroxy-3-methylpentanoate = (S)-3-methyl-2-oxopentanoate + H2O [RHEA:27694]
  (2R)-2,3-dihydroxy-3-methylbutanoate = 3-methyl-2-oxobutanoate + H2O [RHEA:24809]
Step 4 of 4: branched-chain-amino-acid transaminase (EC 2.6.1.42). Genes: ilvE (MBBTH_17860, A0A315XLP5)
  L-leucine + 2-oxoglutarate = 4-methyl-2-oxopentanoate + L-glutamate [RHEA:18321]
  L-valine + 2-oxoglutarate = 3-methyl-2-oxobutanoate + L-glutamate [RHEA:24813]
  L-isoleucine + 2-oxoglutarate = (S)-3-methyl-2-oxopentanoate + L-glutamate [RHEA:24801]
